A KEGG organism pathway
Organism: Eleginops maclovinus (Patagonian blennie) (Eukaryotes > Animals > Fishes > other Teleostei)
Genes are placed on KEGG's reference pathway by orthology. The organism may not use every step.

Genes
- 134875933: LOW QUALITY PROTEIN: dynactin subunit 1-like [K04648]
- dctn1b (134881553): dynactin subunit 1 isoform X1 [K04648]
- actb1 (134864678): actin, cytoplasmic 1 [K05692]
- 134873842: actin, cytoplasmic-like [K05692]
- actb2 (134877656): actin, cytoplasmic 2 [K05692]
- myl1 (134867726): myosin light chain 1, skeletal muscle isoform [K05738]
- 134861602: troponin C, slow skeletal and cardiac muscles-like [K05865]
- tnnc1a (134865097): troponin C type 1a (slow) [K05865]
- 134858087: tubulin alpha-1B chain-like [K07374]
- 134858169: tubulin alpha chain-like [K07374]
- 134860798: LOW QUALITY PROTEIN: tubulin alpha-1D chain-like [K07374]
- si:ch211-114n24.6 (134860942): tubulin alpha chain [K07374]
- 134861948: tubulin alpha chain-like [K07374]
- 134863014: tubulin alpha chain-like [K07374]
- 134863022: tubulin alpha chain-like [K07374]
- tuba8l3 (134867006): tubulin, alpha 8 like 3 [K07374]
- 134867007: tubulin alpha chain-like [K07374]
- 134867008: tubulin alpha chain-like [K07374]
- 134871057: tubulin alpha chain-like [K07374]
- 134871859: tubulin alpha chain isoform X1 [K07374]
- 134871861: tubulin alpha-1C chain-like [K07374]
- 134877649: tubulin alpha chain [K07374]
- 134877650: tubulin alpha chain-like [K07374]
- 134877651: tubulin alpha chain-like [K07374]
- tubb5 (134861267): tubulin beta-5 chain [K07375]
- zgc:65894 (134864831): tubulin beta-4B chain [K07375]
- 134865495: tubulin beta-2A chain-like [K07375]
- 134869555: tubulin beta-1 chain-like [K07375]
- 134873635: tubulin beta-1 chain [K07375]
- 134875221: tubulin beta chain [K07375]
- tubb4bl (134878543): tubulin beta-4 chain [K07375]
- 134881503: tubulin beta-1 chain-like [K07375]
- 134881648: tubulin beta-1 chain-like [K07375]
- 134881825: tubulin beta-1 chain [K07375]
- tubb1 (134882609): tubulin beta-1 chain [K07375]
- tubb6 (134883966): tubulin, beta 6 class V isoform X1 [K07375]
- myo3b (134867400): myosin-IIIb [K08834; EC 2.7.11.1]
- myo3a (134883729): LOW QUALITY PROTEIN: myosin-IIIa [K08834; EC 2.7.11.1]
- 134862908: tropomyosin alpha-4 chain-like [K09290]
- 134874692: tropomyosin alpha-3 chain-like isoform X1 [K09290]
- myl2b (134873754): myosin, light chain 2b, regulatory, cardiac, slow [K10351]
- myl2a (134882188): myosin regulatory light chain 2a [K10351]
- myh9a (134864450): LOW QUALITY PROTEIN: myosin-9a [K10352]
- 134864549: LOW QUALITY PROTEIN: myosin-10-like [K10352]
- myh11a (134864798): myosin-11a isoform X1 [K10352]
- 134877810: myosin-11-like isoform X1 [K10352]
- 134877828: myosin-10 isoform X1 [K10352]
- 134878206: myosin-9-like isoform X1 [K10352]
- myo1eb (134862714): myosin IEb isoform X1 [K10356]
- myo1ea (134863125): unconventional myosin-Ie isoform X1 [K10356]
- myo1b (134867091): unconventional myosin-Ib isoform X1 [K10356]
- myo1hb (134868658): unconventional myosin-Ih [K10356]
- myo1f (134869373): unconventional myosin-If [K10356]
- myo1d (134870734): unconventional myosin-Id [K10356]
- myo1ca (134871750): unconventional myosin-Ic isoform X1 [K10356]
- myo1ha (134873910): unconventional myosin-Ih [K10356]
- myo1g (134874959): unconventional myosin-Ig isoform X1 [K10356]
- 134879981: unconventional myosin-Ic-like isoform X1 [K10356]
- myo5aa (134863362): LOW QUALITY PROTEIN: unconventional myosin-Va [K10357]
- si:dkey-110c1.10 (134869798): LOW QUALITY PROTEIN: unconventional myosin-Vb [K10357]
- 134877032: unconventional myosin-Va-like isoform X1 [K10357]
- myo5c (134877047): LOW QUALITY PROTEIN: unconventional myosin-Vc [K10357]
- 134876882: unconventional myosin-VI-like isoform X1 [K10358]
- myo6b (134881633): myosin VIb isoform X1 [K10358]
- 134872185: LOW QUALITY PROTEIN: unconventional myosin-VIIa-like [K10359]
- myo7aa (134880100): LOW QUALITY PROTEIN: myosin VIIAa [K10359]
- myo9aa (134863163): LOW QUALITY PROTEIN: unconventional myosin-IXAa [K10360]
- myo9bl (134869296): si:zfos-588f8.1 isoform X1 [K10360]
- myo15ab (134864417): LOW QUALITY PROTEIN: unconventional myosin-XV [K10361]
- myo15b (134871124): unconventional myosin-XVB [K10361]
- myo15aa (134878223): unconventional myosin-XV [K10361]
- 134868081: LOW QUALITY PROTEIN: unconventional myosin-XVIIIb-like [K10362]
- 134872617: unconventional myosin-XVIIIa-like [K10362]
- 134879752: LOW QUALITY PROTEIN: unconventional myosin-XVIIIa-like [K10362]
- capza1b (134870203): F-actin-capping protein subunit alpha-1b [K10364]
- 134880805: F-actin-capping protein subunit alpha-2 [K10364]
- capza1a (134883267): F-actin-capping protein subunit alpha-1a [K10364]
- capzb (134882843): F-actin-capping protein subunit beta isoform X1 [K10365]
- tnni1a (134863847): troponin I, slow skeletal muscle [K10371]
- tnni1c (134873081): troponin I, skeletal, slow c [K10371]
- 134873811: troponin I, slow skeletal muscle-like [K10371]
- 134873818: troponin I, slow skeletal muscle-like [K10371]
- 134873835: troponin I, slow skeletal muscle-like [K10371]
- 134879493: troponin I, slow skeletal muscle-like [K10371]
- 134882759: troponin I, slow skeletal muscle-like [K10371]
- 134871094: troponin T, slow skeletal muscle-like [K10372]
- tnnt1 (134878073): troponin T, slow skeletal muscle isoform X1 [K10372]
- tpm1 (134858861): tropomyosin alpha-1 chain isoform X1 [K10373]
- 134863126: tropomyosin alpha-1 chain-like isoform X1 [K10373]
- tpm2 (134868286): tropomyosin beta chain isoform X1 [K10374]
- 134865841: tropomyosin alpha-1 chain-like isoform X1 [K10375]
- tpm4a (134870048): tropomyosin 4a isoform X1 [K10375]
- tubg1 (134878628): tubulin gamma-1 chain [K10389]
- tubd1 (134880188): tubulin delta chain [K10390]
- tube1 (134876438): tubulin epsilon chain isoform X1 [K10391]
- kif1ab (134866065): kinesin-like protein KIF1A isoform X1 [K10392]
- kif1b (134868760): kinesin-like protein KIF1B isoform X1 [K10392]
- kif1aa (134869771): kinesin-like protein KIF1A isoform X1 [K10392]
- 134876089: LOW QUALITY PROTEIN: kinesin-like protein KIF1C [K10392]
- kif2c (134865414): kinesin-like protein KIF2C isoform X1 [K10393]
- 134868529: kinesin-like protein KIF2A isoform X1 [K10393]
- 134874018: kinesin-like protein KIF2A isoform X1 [K10393]
- kif3a (134860274): kinesin-like protein KIF3A [K10394]
- kif4 (134872522): kinesin family member 4 [K10395]
- 134861055: kinesin heavy chain-like [K10396; EC 5.6.1.3]
- 134865818: LOW QUALITY PROTEIN: kinesin-1 heavy chain-like [K10396; EC 5.6.1.3]
- 134867356: kinesin heavy chain-like [K10396; EC 5.6.1.3]
- kif5aa (134870942): kinesin family member 5Aa [K10396; EC 5.6.1.3]
- kif5ab (134883058): kinesin heavy chain isoform X1 [K10396; EC 5.6.1.3]
- 134883716: kinesin-1 heavy chain-like [K10396; EC 5.6.1.3]
- kif6 (134881087): kinesin-like protein KIF6 isoform X1 [K10397]
- kif9 (134883903): LOW QUALITY PROTEIN: kinesin-like protein KIF9 [K10397]
- kif11 (134858331): LOW QUALITY PROTEIN: kinesin-like protein KIF11 [K10398]
- kif15 (134881858): kinesin-like protein KIF15 [K10400]
- kif18a (134863585): LOW QUALITY PROTEIN: kinesin-like protein KIF18A [K10401]
- kif20ba (134859137): LOW QUALITY PROTEIN: kinesin-like protein KIF20B [K10402]
- 134870658: kinesin-like protein KIF20A [K10402]
- kif20a (134872228): kinesin-like protein KIF20A [K10402]
- zgc:56231 (134883926): kinesin-like protein KIF20A [K10402]
- kif22 (134871056): kinesin-like protein KIF22 [K10403]
- kif26ba (134862662): LOW QUALITY PROTEIN: kinesin-like protein KIF26B [K10404]
- 134877042: kinesin-like protein KIF26B [K10404]
- 134877191: kinesin-like protein KIF26A [K10404]
- kif26ab (134881724): kinesin-like protein KIF26A isoform X1 [K10404]
- kifc1 (134874669): kinesin-like protein KIFC1 [K10405; EC 5.6.1.4]
- si:ch211-257p13.3 (134862399): kinesin-like protein KIFC3 isoform X1 [K10406]
- kifc3 (134863599): kinesin-like protein KIFC3 isoform X1 [K10406]
- kifl (134873559): uncharacterized protein si:dkey-96l17.6 isoform X1 [K10406]
- klc1b (134858362): LOW QUALITY PROTEIN: kinesin light chain 1b [K10407]
- klc2 (134872511): kinesin light chain 2 isoform X1 [K10407]
- klc3 (134880354): kinesin light chain 3 [K10407]
- klc1a (134881849): kinesin light chain 1 isoform X1 [K10407]
- dnah12 (134861364): dynein axonemal heavy chain 12 [K10408]
- si:dkey-233k19.3 (134861860): LOW QUALITY PROTEIN: dynein axonemal heavy chain 11 [K10408]
- dnah5 (134861940): LOW QUALITY PROTEIN: dynein axonemal heavy chain 5 [K10408]
- 134863090: LOW QUALITY PROTEIN: dynein axonemal heavy chain 5-like [K10408]
- dnah6 (134864465): LOW QUALITY PROTEIN: dynein axonemal heavy chain 6 [K10408]
- dnah9l (134866027): dynein axonemal heavy chain 11 [K10408]
- 134866035: LOW QUALITY PROTEIN: dynein axonemal heavy chain 8-like [K10408]
- dnah7 (134867457): dynein axonemal heavy chain 7 [K10408]
- 134871300: dynein axonemal heavy chain 9-like [K10408]
- dnah10 (134873692): dynein axonemal heavy chain 10 [K10408]
- dnah3 (134875000): LOW QUALITY PROTEIN: dynein axonemal heavy chain 3 [K10408]
- dnah2 (134875758): LOW QUALITY PROTEIN: dynein axonemal heavy chain 2 [K10408]
- dnah1 (134882905): LOW QUALITY PROTEIN: dynein axonemal heavy chain 1 [K10408]
- dnai1.2 (134882254): dynein, axonemal, intermediate chain 1, paralog 2 [K10409]
- dnali1 (134861722): axonemal dynein light intermediate polypeptide 1 [K10410]
- dnal1 (134881083): dynein axonemal light chain 1 [K10411]
- 134862794: dynein axonemal light chain 4 [K10412]
- dync1h1 (134881297): cytoplasmic dynein 1 heavy chain 1 [K10413]
- dync2h1 (134880536): LOW QUALITY PROTEIN: dynein cytoplasmic 2 heavy chain 1 [K10414]
- 134865849: dynein, cytoplasmic 1, intermediate chain 2a-like isoform X1 [K10415]
- dync1i2a (134867134): dynein, cytoplasmic 1, intermediate chain 2a [K10415]
- dync1i1a (134875303): LOW QUALITY PROTEIN: cytoplasmic dynein 1 intermediate chain 1 [K10415]
- dync1li2 (134862907): cytoplasmic dynein 1 light intermediate chain 2 isoform X1 [K10416]
- dync1li1 (134875451): cytoplasmic dynein 1 light intermediate chain 1 [K10416]
- dynll2b (134871777): dynein, light chain, LC8-type 2b [K10418]
- dynll1 (134873345): dynein light chain 1, cytoplasmic [K10418]
- dynll2a (134880074): dynein, light chain, LC8-type 2a [K10418]
- 134878145: dynein light chain roadblock-type 2 [K10419]
- dynlrb1 (134883620): dynein light chain roadblock-type 1 [K10419]
- 134860883: dynein light chain Tctex-type 1-like [K10420]
- 134867256: dynein light chain Tctex-type 3-like [K10420]
- dynlt1b (134876959): dynein light chain Tctex-type 1 [K10420]
- dctn2 (134883071): dynactin subunit 2 [K10424]
- dctn3 (134862303): dynactin subunit 3 [K10425]
- dctn4 (134859544): dynactin subunit 4 isoform X1 [K10426]
- dctn5 (134877769): dynactin subunit 5 [K10427]
- 134864311: dynactin subunit 6-like [K10428]
- 134875982: dynactin subunit 6-like [K10428]
- dnai2b (134874425): dynein axonemal intermediate chain 2 isoform X1 [K11143]
- cenpe (134877281): centromere-associated protein E isoform X1 [K11498]
- tnnc2.2 (134869284): troponin C, skeletal muscle [K12042]
- 134870490: troponin C, skeletal muscle-like [K12042]
- 134862902: troponin I, fast skeletal muscle-like [K12043]
- 134874730: troponin I, fast skeletal muscle-like [K12043]
- 134874741: troponin I, fast skeletal muscle-like [K12043]
- 134874756: troponin I, fast skeletal muscle-like [K12043]
- 134874768: troponin I, fast skeletal muscle-like [K12043]
- 134874776: troponin I, fast skeletal muscle-like [K12043]
- 134874791: troponin I, fast skeletal muscle-like [K12043]
- tnnt2a (134865042): troponin T type 2a (cardiac) [K12045]
- tnnt2c (134879005): troponin T2c, cardiac [K12045]
- tnnt2e (134879524): troponin T2e, cardiac [K12045]
- tnnt2d (134882681): troponin T2d, cardiac isoform X1 [K12045]
- 134882758: troponin T, cardiac muscle isoforms-like isoform X1 [K12045]
- 134863771: troponin T, fast skeletal muscle-like isoform X1 [K12046]
- tnnt3a (134877444): troponin T type 3a (skeletal, fast) isoform X1 [K12046]
- acta2 (134870339): actin, aortic smooth muscle [K12313]
- acta1b (134862873): actin alpha 1, skeletal muscle b [K12314]
- acta1a (134864763): actin alpha 1, skeletal muscle a [K12314]
- actc1a (134876593): actin, alpha cardiac muscle 1a [K12314]
- 134880990: actin, alpha skeletal muscle [K12314]
- 134881854: actin, alpha cardiac muscle-like [K12314]
- myo10 (134866231): unconventional myosin-X isoform X1 [K12559]
- myo10l3 (134867586): LOW QUALITY PROTEIN: unconventional myosin-X [K12559]
- myo10l1 (134881009): LOW QUALITY PROTEIN: unconventional myosin-X [K12559]
- myl13 (134866385): myosin, light chain 13 [K12749]
- cmlc1 (134868947): cardiac myosin light chain-1 [K12750]
- zgc:153867 (134861577): myosin light polypeptide 6 isoform X1 [K12751]
- myl6 (134883301): myosin light polypeptide 6 [K12751]
- myl7 (134873293): myosin regulatory light chain 2, atrial isoform [K12754]
- myl9b (134882805): myosin regulatory light polypeptide 9b [K12755]
- myl12.2 (134866040): myosin, light chain 12, genome duplicate 2 isoform X1 [K12757]
- myl12.1 (134884021): myosin, light chain 12, genome duplicate 1 [K12757]
- mylpfb (134870641): myosin regulatory light chain 2, skeletal muscle [K12758]
- mylpfa (134877747): myosin regulatory light chain 2, skeletal muscle [K12758]
- stard9 (134881581): stAR-related lipid transfer protein 9 isoform X1 [K16491]
- hook3 (134868241): protein Hook homolog 3 isoform X1 [K16536]
- actr1b (134868400): actin related protein 1B [K16575]
- actr10 (134877218): actin-related protein 10 [K16576]
- bicdl2 (134871938): BICD family-like cargo adapter 2 isoform X1 [K16756]
- bicdl1 (134874014): BICD family-like cargo adapter 1 isoform X1 [K16756]
- si:ch211-235m3.5 (134880762): BICD family-like cargo adapter 1 [K16756]
- kif23 (134859361): kinesin-like protein KIF23 isoform X1 [K17387]
- 134863857: kinesin-like protein KIF23 isoform X1 [K17387]
- myo16 (134866838): unconventional myosin-XVI [K17481]
- 134866214: myosin-7-like [K17751]
- 134866215: myosin-7-like isoform X1 [K17751]
- 134866217: myosin-7 [K17751]
- 134877189: myosin-6-like [K17751]
- 134884108: myosin-7-like [K17751]
- kif13a (134861841): LOW QUALITY PROTEIN: kinesin-like protein KIF13A [K17914]
- kif13ba (134862987): kinesin-like protein KIF13B isoform X1 [K17914]
- 134876909: kinesin-like protein KIF13B isoform X1 [K17914]
- kif14 (134869484): LOW QUALITY PROTEIN: kinesin-like protein KIF14 [K17915]
- kif16bb (134858383): LOW QUALITY PROTEIN: uncharacterized protein kif16bb [K17916]
- kif16ba (134864664): LOW QUALITY PROTEIN: kinesin-like protein KIF16B [K17916]
- kif25 (134877053): kinesin-like protein KIF25 isoform X1 [K18627]
- kif7 (134862515): kinesin-like protein kif7 isoform X1 [K18806]
- kif3b (134864648): LOW QUALITY PROTEIN: kinesin-like protein KIF3B [K20196]
- 134876546: LOW QUALITY PROTEIN: kinesin-like protein KIF3C [K20197]
- 134881424: kinesin-like protein KIF3B [K20197]
- kif17 (134882820): kinesin-like protein KIF17 isoform X1 [K20198]
- 134866336: unconventional myosin-VIIa-like [K21868]
- myo7ba (134870159): unconventional myosin-VIIa [K21868]
- 134879284: kinesin-like protein KIF21A isoform X1 [K24185]
- kif21a (134882344): LOW QUALITY PROTEIN: kinesin-like protein KIF21A [K24185]
- kif21b (134882721): LOW QUALITY PROTEIN: kinesin-like protein KIF21B [K24185]
- 134873204: kinesin-like protein KIF27 [K24186]
- 134867083: LOW QUALITY PROTEIN: myosin-7B-like [K24220]
- 134878502: myosin heavy chain, skeletal muscle, adult-like [K24220]
- 134878503: myosin heavy chain, fast skeletal muscle-like [K24220]
- myh7ba (134882517): LOW QUALITY PROTEIN: myosin, heavy chain 7B, cardiac muscle, beta a [K24220]
- 134882542: myosin heavy chain, fast skeletal muscle-like [K24220]
- 134883433: LOW QUALITY PROTEIN: myosin heavy chain, fast skeletal muscle-like [K24220]
- dnai3 (134869536): LOW QUALITY PROTEIN: dynein axonemal intermediate chain 3 [K24722]
- dnai4 (134877841): dynein axonemal intermediate chain 4 isoform X1 [K24723]
- 134866481: kinesin-associated protein 3 [K25388]
- kifap3a (134870226): kinesin-associated protein 3 [K25388]
- dynlt5 (134866357): dynein light chain Tctex-type 5 [K25421]
- 134872441: unconventional myosin-XIX [K25838]
- kif19 (134870944): kinesin-like protein KIF19 [K26157]

This pathway is Motor proteins - Eleginops maclovinus (Patagonian blennie).
KEGG pathway emac04814
Class: Cellular Processes > Cell motility
